Malonyl-CoA biosynthesis in Massilia eburnea

Class: Lipid metabolism. Proteins placed by automatic annotation (unreviewed entries).

Sub-pathway: malonyl-CoA from acetyl-CoA
Step 1 of 1: biotin carboxylase (EC 6.3.4.14). Genes: accC (GM658_06770, A0A6L6QE11)
  N(6)-biotinyl-L-lysyl-[protein] + hydrogencarbonate + ATP = N(6)-carboxybiotinyl-L-lysyl-[protein] + ADP + phosphate + H(+) [RHEA:13501]
Step 1 of 1: acetyl-CoA carboxytransferase (EC 2.1.3.15). Genes: accD (GM658_12835, A0A6L6QHD9), accA (GM658_24560, A0A6L6QMX7)
  N(6)-carboxybiotinyl-L-lysyl-[protein] + acetyl-CoA = N(6)-biotinyl-L-lysyl-[protein] + malonyl-CoA [RHEA:54728]
